Ether lipid biosynthesis in Bos grunniens

Class: Glycerolipid metabolism. Proteins placed by automatic annotation (unreviewed entries).

Member: alkylglycerone-phosphate synthase (EC 2.5.1.26). Genes: AGPS (A0A8B9W5A8)
  a long chain fatty alcohol + a 1-acylglycerone 3-phosphate = a 1-O-alkylglycerone 3-phosphate + a long-chain fatty acid + H(+) [RHEA:36171]
Member: alkylglycerone-phosphate synthase (EC 2.5.1.26). Genes: AGPS (A0A8B9W699)
  a long chain fatty alcohol + a 1-acylglycerone 3-phosphate = a 1-O-alkylglycerone 3-phosphate + a long-chain fatty acid + H(+) [RHEA:36171]
  1-hexadecanoylglycerone 3-phosphate + hexadecan-1-ol = 1-O-hexadecylglycerone 3-phosphate + hexadecanoate + H(+) [RHEA:40659]
  1-hexadecanoylglycerone 3-phosphate + a long-chain fatty acid = a 1-acylglycerone 3-phosphate + hexadecanoate [RHEA:40727]
